cholesterol biosynthesis (plants, early side-chain reductase)

Organism: Capsella grandiflora
Source: CgrandifloraCyc enzyme list, placed on PMN pathways by enzyme name (computationally predicted pathway/genome database)

Identifier: PWY18C3-1
Pathway class: Sterol Biosynthesis
Linked pathways: cycloartenol -> cycloartenol biosynthesis; cholesterol -> solasodine and soladulcidine biosynthesis
Expected taxonomic range: Viridiplantae
Expected taxonomic range: Viridiplantae
References: PMID 4207200, 10852933, 25556315, 11393511, 20935049, 11125077, 11519011, 12692338, 12226510, 23717318, 17157337, 16298403, 23788733, 22180624, 17090106, 23473422, 21902244, 26671544, 26276843, 8031136, 21147141, 26876023, 28005066, 25217510

Summary (from the reference record of this pathway):
Until recently the biosynthesis of cholesterol in plants was poorly understood and only a few enzymes involved in this pathway had been characterized [PMID 25217510]. On the other hand, this pathway has been elucidated in much more detail in animals (see for instance superpathway of cholesterol biosynthesis) [PMID 21902244]. Cholesterol has been found in plants at much lower concentrations than in animals, i.e. 1-2% of the total sterols but can accumulate to significant higher levels in Solanaceae. The more prominent sterols in plants, which have been investigated in more detail are the phytosterols (C24-alkylsterols), (see phytosterol biosynthesis (plants)). The observation that cholesterol level and steroidal glycoalkaloid biosynthesis in potato appeared to be connected confirmed previous results and laid the foundation to studies that implicated the involvement of cholesterol in the biosynthesis of steroidal glycoalkaloids [PMID 23473422]. Because of their adverse effects in human diet steroidal glycoalkaloids are considered a health threat [PMID 17090106], a fact which in view of the advantageous pharmaceutical properties of steroidal glycoalkaloids resulted in considerable efforts to elucidate the underlying pathways of cholesterol, α-tomatine in tomato (see solasodine and soladulcidine biosynthesis, α-tomatine biosynthesis) [PMID 22180624, 23788733] and α-chaconine and α-solanine in potato (see α-solanine/α-chaconine biosynthesis) [PMID 16298403, 17157337]. Furthermore, cholesterol is an important component of membranes and protective surface layers and gives rise to phytoecdysteroids [PMID 11393511, 25556315]. The finding that cholesterol is usually present in plants in only diminutive amounts but rises to significant higher levels in members of the Solaneceae family suggests that the biosynthesis of cholesterol in those species might be distinct from that of other plants. For instance, in Nicotiana benthamiana the level of cholesterol reaches up to 12% of the total sterols in this plant [PMID 26671544]. The cholesterol biosynthetic pathway is the gateway to various steroids and vitamins, e.g. vitamin D3 (see vitamin D3 biosynthesis) [PMID 23717318]. Metabolic intermediates such as cycloartenol and desmosterol are branching points that either give way to plant C-24 alkylsterols (see phytosterol biosynthesis (plants)) or cholesterol. That depends on the activity of basically two enzymes competing for those substrates, i.e. the sterol C-24 methyltransferase 1 which steers the flux of carbon towards C-24 alkylsterols and in doing so lowers cholesterol biosynthesis [PMID 10852933, 12226510, 12692338] and the sterol side chain reductase (SSR2) which has been shown to form respective precursor and cholesterol by reducing the side chain of cycloartenol and desmosterol [PMID 25217510]. Using the human 24-dehydrocholesterol reductase (DHCR24) [PMID 11519011] as probe and performing an blast against the potato unigene database [PMID 11125077] and the tomato database [PMID 20935049] resulted in the identification of cDNA's (SSR2s) which encoded sterol side chain reductases in potato and tomato able to carry out the reduction of cycloartenol to form cycloartanol and desmosterol to yield cholesterol, respectively [PMID 25217510]. The SSR2 cDNA of tomato was then used in a similar fashion to identify the entire set of cholesterogenesis genes in Solanum lycopersicum and Nicotiana benthamiana, and translating this information into the reaction sequence required for the biosynthesis of cholesterol in plants [PMID 28005066, 26876023]. It was found that the catalyzing proteins of this pathway often are promiscuous and are active in related pathways such as phytosterol biosynthesis (plants) as well. This is in accordance with the evolutionary 'patchwork' hypothesis, proposing that ancestral enzymes with low substrate specificity develop narrower specificities through duplication and diversification over time, which eventually result in the genesis of new pathways with enzymes of new catalytic properties [PMID 4207200, 26276843]. This is exemplified by the C4-demethylation complex formed by sterol methyl oxidases (SMO's), 3β-hydroxysteroid dehydrogenase/C4-decarboxylase (3βHSD), and 3-oxosteroid reductase (SDR) [PMID 8031136, 21902244, 21147141]. In the cholesterol biosynthesis (plants) the tomato and Nicotiana benthamiana SMO3 and 4 encoded proteins have been found to be specific for this pathway, whereas the SMO1 and 2 encoded proteins are catalyzing reactions in the phytosterol biosynthesis (plants). Since both groups of SMO's are in a multi-enzyme complex with the promiscuous 3βHSD and SDR encoded proteins, the specificity of the SMO's determines in what pathway, cholesterol biosynthesis (plants) or phytosterol biosynthesis (plants), those enzyme complexes operate [PMID 28005066, 26876023].

Steps:
1. cycloartenol + NADPH + H+ => 24(25)-dihydrocycloartenol + NADP+ (EC 1.3.1.72; RXN-4282)
   no enzyme is linked to this step in the database
2. 24(25)-dihydrocycloartenol + 6 ferrocytochrome b5 + 3 dioxygen + 5 H+ => (3β,9β)-4α-demethyl-4α-carboxy-9,19-cyclolanost-3-ol + 6 ferricytochrome b5 + 4 H2O (EC 1.14.18.9; RXN-20433)
   no enzyme is linked to this step in the database
3. (3β,9β)-4α-demethyl-4α-carboxy-9,19-cyclolanost-3-ol + NAD+ => 31-norcycloartanone + NADH + CO2 (EC 1.1.1.418; RXN-20434)
   no enzyme is linked to this step in the database
4. 31-norcycloartanone + NADPH + H+ => 31-norcycloartanol + NADP+ (EC 1.1.1.270; RXN-20435)
   no enzyme is linked to this step in the database
5. 31-norcycloartanol => 4α,14α-dimethyl-cholesta-8-enol (EC 5.5.1.9; RXN-20436)
   no enzyme is linked to this step in the database
6. 4α,14α-dimethyl-cholesta-8-enol + 3 dioxygen + 3 reduced [NADPH-hemoprotein reductase] => 4α-methyl-cholesta-8,14-dienol + formate + 4 H2O + 3 oxidized [NADPH-hemoprotein reductase] + H+ (EC 1.14.14.154; RXN-20438)
   no enzyme is linked to this step in the database
7. 4α-methyl-cholesta-8,14-dienol + NADPH + H+ => 4α-methyl-cholesta-8-enol + NADP+ (EC 1.3.1.70; RXN-20439)
   no enzyme is linked to this step in the database
8. 4α-methyl-cholesta-8-enol <=> 4α-methyl-5α-cholest-7-en-3β-ol (EC 5.3.3.5; RXN-4286)
   no enzyme is linked to this step in the database
9. 4α-methyl-5α-cholest-7-en-3β-ol + 6 ferrocytochrome b5 + 3 dioxygen + 5 H+ => 4α-carboxy-5α-cholest-7-en-3β-ol + 6 ferricytochrome b5 + 4 H2O (EC 1.14.18.M9; RXN-20440)
   no enzyme is linked to this step in the database
10. 4α-carboxy-5α-cholest-7-en-3β-ol + NAD+ => lathosterone + NADH + CO2 (EC 1.1.1.418; RXN-20441)
   no enzyme is linked to this step in the database
11. lathosterone + NADPH + H+ => lathosterol + NADP+ (EC 1.1.1.270; RXN-20442)
   no enzyme is linked to this step in the database
12. lathosterol + 2 ferrocytochrome b5 + dioxygen + 2 H+ => 7-dehydrocholesterol + 2 ferricytochrome b5 + 2 H2O (EC 1.14.19.20; 1.14.21.6-RXN)
   no enzyme is linked to this step in the database
13. 7-dehydrocholesterol + NADPH + H+ => cholesterol + NADP+ (EC 1.3.1.21; RXN66-323)
   enzyme: 7-dehydrocholesterol reductase, encoded by Cagra.0860s0004

Genes (1): Cagra.0860s0004
